A KEGG organism pathway
Organism: Vibrio sp. EJY3 (Prokaryotes > Bacteria > other Gammaproteobacteria > Vibrio)
The steps and any description are KEGG's general ones. This genome's genes are matched to them by orthology.

Genes:
VEJY3_09170: beta-galactosidase [K01190; EC 3.2.1.23]
lacZ (VEJY3_22596): beta-D-galactosidase [K01190; EC 3.2.1.23]
VEJY3_24051: beta-galactosidase [K01190; EC 3.2.1.23]
VEJY3_08535: beta-hexosaminidase [K12373; EC 3.2.1.52]
VEJY3_12850: beta-hexosaminidase [K12373; EC 3.2.1.52]
VEJY3_11310: alpha-L-fucosidase [K01206; EC 3.2.1.51]

The pathway described above: Other glycan degradation - Vibrio sp. EJY3
KEGG pathway vej00511
Class: Metabolism > Glycan biosynthesis and metabolism
